EMBL GEMs Actinomyces vulturis VUL7: Pentose phosphate pathway
Organism: Actinomyces vulturis VUL7
11 reactions and 11 genes.
The model file names no subsystems; reactions are grouped by the subsystem or pathway that their identifiers have in BiGG, VMH, KEGG or MetaCyc, so a group may be only a fragment of its pathway.

- 2-Dehydro-3-deoxy-D-gluconate 6-phosphate => Glyceraldehyde 3-phosphate + Pyruvate in the cytosol. 2-dehydro-3-deoxy-phosphogluconate aldolase (EC 4.1.2.55), encoded by WP_067779303.1.
- Glyceraldehyde 3-phosphate + Sedoheptulose 7-phosphate <=> D-Erythrose 4-phosphate + D-Fructose 6-phosphate in the cytosol. Transaldolase (EC 2.2.1.2), encoded by WP_067783005.1.
- Sedoheptulose 1,7-bisphosphate <=> Dihydroxyacetone phosphate + D-Erythrose 4-phosphate in the cytosol. Sedoheptulose 1,7-bisphosphate D-glyceraldehyde-3-phosphate-lyase (EC 4.1.2.13), encoded by WP_067782743.1.
- D-Erythrose 4-phosphate + D-Xylulose 5-phosphate <=> D-Fructose 6-phosphate + Glyceraldehyde 3-phosphate in the cytosol. Transketolase (EC 2.2.1.1), encoded by WP_067780242.1.
- Alpha-D-Ribose 5-phosphate + D-Xylulose 5-phosphate <=> Glyceraldehyde 3-phosphate + Sedoheptulose 7-phosphate in the cytosol. Transketolase (EC 2.2.1.1), encoded by WP_067780242.1.
- ATP + Sedoheptulose 7-phosphate => ADP + H+ + Sedoheptulose 1,7-bisphosphate in the cytosol. Phosphofructokinase (s7p) (EC 2.7.1.11), encoded by WP_067780157.1 or WP_067780955.1.
- D-Glucose 6-phosphate + NADP+ <=> 6-phospho-D-glucono-1,5-lactone + H+ + NADPH in the cytosol. Glucose 6-phosphate dehydrogenase (EC 1.1.1.49), encoded by WP_067780880.1.
- 6-phospho-D-glucono-1,5-lactone + H2O => 6-Phospho-D-gluconate + H+ in the cytosol. 6-phosphogluconolactonase (EC 3.1.1.31), encoded by WP_067780874.1.
- 6-Phospho-D-gluconate + NADP+ => CO2 + NADPH + D-Ribulose 5-phosphate in the cytosol. Phosphogluconate dehydrogenase (EC 1.1.1.44), encoded by WP_067780883.1.
- D-Ribulose 5-phosphate <=> D-Xylulose 5-phosphate in the cytosol. Ribulose 5-phosphate 3-epimerase (EC 5.1.3.1), encoded by WP_067781005.1.
- Alpha-D-Ribose 5-phosphate <=> D-Ribulose 5-phosphate in the cytosol. Ribose-5-phosphate isomerase (EC 5.3.1.6), encoded by WP_067782250.1.